MapMan bin: Carbohydrate metabolism > sucrose metabolism > biosynthesis > cytosolic UDP-glucose pyrophosphorylase
Species: Spirodela polyrhiza
Database: MapMan bin assignment (MapMan store resource 545)
Identifier: 3.1.2.6
Parent bin: Carbohydrate metabolism > sucrose metabolism > biosynthesis

Genes assigned to this bin (2):
- spipo16g0026600
- spipo17g0034300
